Taurine and hypotaurine metabolism in [Mollicutes] bacterium Phil14 (metagenomic species pangenome msp_1666)
Subsystem of Gut microbiome atlas model msp_1666, a genome-scale metabolic model of [Mollicutes] bacterium Phil14 (metagenomic species pangenome msp_1666). It holds 3 reactions.
The model file names no subsystems; reactions are grouped by the subsystem or pathway that their identifiers have in BiGG, VMH, KEGG or MetaCyc, so a group may be only a fragment of its pathway.

1. Acetyl-CoA:orthophosphate acetyltransferase, EC 2.3.1.8
   Phosphate + Acetyl-CoA + H+ <=> CoA + Acetylphosphate  (cytosol)

2. ATP:acetate phosphotransferase, EC 2.7.2.1, 2.7.2.15
   ADP + Acetylphosphate => ATP + Acetate + H+  (cytosol)

3. rxn01758
   H2O + NAD + 3-Sulfinoalanine => NADH + H+ + L-Cysteate  (cytosol)